A KEGG organism pathway
Organism: Lactobacillus taiwanensis (Prokaryotes > Bacteria > Bacilli > Lactobacillus)
Projected from a reference pathway through KEGG orthologs, so not all of it need apply to this organism.

## Reactions
  Riboflavin => FMN. ATP + Riboflavin <=> ADP + FMN (R00549, EC 2.7.1.26). Catalysed by riboflavin kinase / FMN adenylyltransferase: ribF (H1A07_03740).
  FMN => FAD. ATP + FMN <=> Diphosphate + FAD (R00161, EC 2.7.7.2). Catalysed by riboflavin kinase / FMN adenylyltransferase: ribF.
  FMN => Reduced FMN. Reduced FMN + NAD+ <=> FMN + NADH + H+ (R05705, EC 1.5.1.36). Catalysed by flavin reductase (NADH) subunit 1: H1A07_08505; flavin reductase (NADH) subunit 2: H1A07_08500.
  Riboflavin => Reduced riboflavin. Reduced riboflavin + NAD+ <=> Riboflavin + NADH + H+ (R09750, EC 1.5.1.36). Catalysed by flavin reductase (NADH) subunit 1: H1A07_08505; flavin reductase (NADH) subunit 2: H1A07_08500.
  FAD => FADH2. FADH2 + NAD+ <=> FAD + NADH + H+ (R09748, EC 1.5.1.36). Catalysed by flavin reductase (NADH) subunit 1: H1A07_08505; flavin reductase (NADH) subunit 2: H1A07_08500.
  Dimethylallyl diphosphate => Dimethylallyl phosphate. Dimethylallyl diphosphate + H2O <=> Dimethylallyl phosphate + Orthophosphate (R12896, EC 3.6.1.-). Catalysed by ADP-ribose diphosphatase: H1A07_05730.

This pathway is Riboflavin metabolism - Lactobacillus taiwanensis.
KEGG pathway lta00740
Class: Metabolism > Metabolism of cofactors and vitamins
